# Phosphonate and phosphinate metabolism - Dyadobacter endophyticus
KEGG pathway dend00440
Organism: Dyadobacter endophyticus (Prokaryotes > Bacteria > Bacteroidota > Dyadobacter)
Genes are placed on KEGG's reference pathway by orthology. The organism may not use every step.
Only part of this genome's gene assignments is listed here.
Class: Metabolism > Metabolism of other amino acids

Reactions
- alpha-D-Ribose 1,2-cyclic phosphate 5-phosphate => D-Ribose 1,5-bisphosphate. alpha-D-Ribose 1,2-cyclic phosphate 5-phosphate + H2O <=> D-Ribose 1,5-bisphosphate (R10205, EC 3.1.4.55). Catalysed by phosphoribosyl 1,2-cyclic phosphate phosphodiesterase: ACN9ML_00065.
